Entner-Doudoroff pathway in Kutzneria buriramensis

Class: Carbohydrate metabolism. Proteins placed by automatic annotation (unreviewed entries).

Member: phosphogluconate dehydratase (EC 4.2.1.12). Genes: edd (BCF44_103187, A0A3E0HZ29)
  6-phospho-D-gluconate = 2-dehydro-3-deoxy-6-phospho-D-gluconate + H2O [RHEA:17277]
